# Itm2b
Organism: Rattus norvegicus (translated from human by orthology)
Identifier: Q5XIE8
Protein name: Integral membrane protein 2B

Regulation collected from pathway and interaction resources:
A0A8I6AJ02 inhibits Itm2b [Cui2007, HPRD, NetPath, SPIKE, Wang; PMID 12082633]
Signalling regulators without a cited paper, each inhibits Itm2b: Bri3 [Wang]
Foxp3 regulates transcription of Itm2b [HTRIdb; PMID 20554955]
Binding partners, no direction known: App [HINT, HPRD, IntAct; PMID 16027166, 34446781, 32814053]